Pathway: Purine metabolism - Phlebotomus papatasi
KEGG pathway ppap00230
Organism: Phlebotomus papatasi (Eukaryotes > Animals > Insects > Diptera)
Derived from the reference map by orthology, which does not show that the pathway is active here.
Only part of this genome's gene assignments is listed here.
Class: Metabolism > Nucleotide metabolism

## Adenine ribonucleotide degradation, AMP => Urate (module M00958, complete in this genome)
Step 1: AMP => IMP. AMP + H2O <=> IMP + Ammonia (R00181, EC 3.5.4.6). Catalysed by AMP deaminase: 129806900.
Step 2: IMP => Inosine. IMP + H2O <=> Inosine + Orthophosphate (R01126, EC 3.1.3.5). Catalysed by 5'-nucleotidase: 129802800.
Step 3: From the substrate of step 1: AMP => Adenosine. AMP + H2O <=> Adenosine + Orthophosphate (R00183, EC 3.1.3.5). Catalysed by 5'-nucleotidase: 129802800.
Step 4: Adenosine => Inosine. Adenosine + H2O <=> Inosine + Ammonia (R01560, EC 3.5.4.4). Catalysed by adenosine deaminase CECR1: Adgf-B (129800552).
Step 5: Inosine <=> Hypoxanthine. Inosine + Orthophosphate <=> Hypoxanthine + alpha-D-Ribose 1-phosphate (R01863, EC 2.4.2.1). Catalysed by purine-nucleoside phosphorylase: 129804478.
Step 6: Hypoxanthine => Xanthine. Hypoxanthine + NAD+ + H2O <=> Xanthine + NADH + H+ (R01768, EC 1.17.1.4). Catalysed by xanthine dehydrogenase/oxidase: 129800257, 129804238, 129807471. Alternatively: Hypoxanthine + Oxygen + H2O <=> Xanthine + Hydrogen peroxide (R01769, EC 1.17.3.2). Catalysed by xanthine dehydrogenase/oxidase: 129800257, 129804238, 129807471.
Step 7: Xanthine => Urate. Xanthine + NAD+ + H2O <=> Urate + NADH + H+ (R02103, EC 1.17.1.4). Catalysed by xanthine dehydrogenase/oxidase: 129800257, 129804238, 129807471. Alternatively: Xanthine + H2O + Oxygen <=> Urate + Hydrogen peroxide (R02107, EC 1.17.3.2). Catalysed by xanthine dehydrogenase/oxidase: 129800257, 129804238, 129807471.

## Adenine ribonucleotide biosynthesis, IMP => ADP,ATP (module M00049, complete in this genome)
Step 1: IMP => N6-(1,2-Dicarboxyethyl)-AMP. GTP + IMP + L-Aspartate <=> GDP + Orthophosphate + N6-(1,2-Dicarboxyethyl)-AMP (R01135, EC 6.3.4.4). Catalysed by adenylosuccinate synthase: Adss (129798540).
Step 2: N6-(1,2-Dicarboxyethyl)-AMP => AMP. N6-(1,2-Dicarboxyethyl)-AMP <=> Fumarate + AMP (R01083, EC 4.3.2.2). Catalysed by adenylosuccinate lyase: Adsl (129799705).
Step 3: AMP <=> ADP. ATP + AMP <=> 2 ADP (R00127, EC 2.7.4.3). Catalysed by adenylate kinase: Ak6 (129806960). Alternatively: Nucleoside triphosphate + AMP <=> NDP + ADP (R00333, EC 2.7.4.10). Catalysed by nucleoside-triphosphate--adenylate kinase: Ak3 (129807662).
Step 4: ADP <=> ATP. ATP + NDP <=> ADP + Nucleoside triphosphate (R00331, EC 2.7.4.6). Catalysed by nucleoside-diphosphate kinase: nmdyn-D7 (129801553), awd (129801601).

## Guanine ribonucleotide biosynthesis, IMP => GDP,GTP (module M00050, complete in this genome)
Step 1: IMP => Xanthosine 5'-phosphate. IMP + NAD+ + H2O <=> Xanthosine 5'-phosphate + NADH + H+ (R01130, EC 1.1.1.205). Catalysed by IMP dehydrogenase: ras (129801508).
Step 2: Xanthosine 5'-phosphate => GMP. ATP + Xanthosine 5'-phosphate + Ammonia <=> AMP + Diphosphate + GMP (R01230, EC 6.3.5.2). Catalysed by GMP synthase (glutamine-hydrolysing): bur (129806114). Alternatively: ATP + Xanthosine 5'-phosphate + L-Glutamine + H2O <=> AMP + Diphosphate + GMP + L-Glutamate (R01231, EC 6.3.5.2). Catalysed by GMP synthase (glutamine-hydrolysing): bur.
Step 3: GMP <=> GDP. ATP + GMP <=> ADP + GDP (R00332, EC 2.7.4.8). Catalysed by guanylate kinase: 129802112.
Step 4: GDP <=> GTP. ATP + GDP <=> ADP + GTP (R00330, EC 2.7.4.6). Catalysed by nucleoside-diphosphate kinase: nmdyn-D7, awd.

## Guanine ribonucleotide degradation, GMP => Urate (module M00959, complete in this genome)
Step 1: GMP => Guanosine. GMP + H2O <=> Guanosine + Orthophosphate (R01227, EC 3.1.3.5). Catalysed by 5'-nucleotidase: 129802800.
Step 2: Guanosine <=> Guanine. Guanosine + Orthophosphate <=> Guanine + alpha-D-Ribose 1-phosphate (R02147, EC 2.4.2.1). Catalysed by purine-nucleoside phosphorylase: 129804478.
Step 3: Guanine => Xanthine. Guanine + H2O <=> Xanthine + Ammonia (R01676, EC 3.5.4.3). Catalysed by guanine deaminase: DhpD (129810127).
Step 4: Xanthine => Urate. Reaction R02103 (129800257, 129804238, 129807471), as in step 7 of module M00958. Alternatively: Reaction R02107 (129800257, 129804238, 129807471), as in step 7 of module M00958.

## Deoxyribonucleotide biosynthesis, ADP/GDP/CDP/UDP => dATP/dGTP/dCTP/dUTP (module M00053, complete in this genome)
Step 1: ADP => dADP. dADP + Thioredoxin disulfide + H2O <=> Thioredoxin + ADP (R02017, EC 1.17.4.1). Catalysed by ribonucleoside-diphosphate reductase subunit M1: RnrL (129806534); ribonucleoside-diphosphate reductase subunit M2: RnrS (129800507).
Step 2: dADP <=> dATP. ATP + dADP <=> ADP + dATP (R01137, EC 2.7.4.6). Catalysed by nucleoside-diphosphate kinase: nmdyn-D7, awd.
Step 3: New starting compound: GDP => dGDP. dGDP + Thioredoxin disulfide + H2O <=> GDP + Thioredoxin (R02019, EC 1.17.4.1). Catalysed by ribonucleoside-diphosphate reductase subunit M1: RnrL; ribonucleoside-diphosphate reductase subunit M2: RnrS.
Step 4: dGDP <=> dGTP. ATP + dGDP <=> ADP + dGTP (R01857, EC 2.7.4.6). Catalysed by nucleoside-diphosphate kinase: nmdyn-D7, awd.
Step 5: New starting compound: CDP => dCDP. dCDP + Thioredoxin disulfide + H2O <=> Thioredoxin + CDP (R02024, EC 1.17.4.1). Catalysed by ribonucleoside-diphosphate reductase subunit M1: RnrL; ribonucleoside-diphosphate reductase subunit M2: RnrS.
Step 6: dCDP => dCTP. ATP + dCDP <=> ADP + dCTP (R02326, EC 2.7.4.6). Catalysed by nucleoside-diphosphate kinase: nmdyn-D7, awd.
Step 7: New starting compound: UDP => dUDP. dUDP + Thioredoxin disulfide + H2O <=> Thioredoxin + UDP (R02018, EC 1.17.4.1). Catalysed by ribonucleoside-diphosphate reductase subunit M1: RnrL; ribonucleoside-diphosphate reductase subunit M2: RnrS.
Step 8: dUDP => dUTP. ATP + dUDP <=> ADP + dUTP (R02331, EC 2.7.4.6). Catalysed by nucleoside-diphosphate kinase: nmdyn-D7, awd.

## De novo purine biosynthesis, PRPP + glutamine => IMP (module M00048, partly present)
Step 1: 5-Phospho-alpha-D-ribose 1-diphosphate + L-Glutamine => 5-Phosphoribosylamine. Reaction R01072.
Step 2: 5-Phosphoribosylamine => 5'-Phosphoribosylglycinamide. ATP + 5-Phosphoribosylamine + Glycine <=> ADP + Orthophosphate + 5'-Phosphoribosylglycinamide (R04144, EC 6.3.4.13). Catalysed by phosphoribosylamine--glycine ligase / phosphoribosylglycinamide formyltransferase / phosphoribosylformylglycinamidine cyclo-ligase: Gart (129804667).
Step 3: 5'-Phosphoribosylglycinamide => 5'-Phosphoribosyl-N-formylglycinamide. 10-Formyltetrahydrofolate + 5'-Phosphoribosylglycinamide <=> Tetrahydrofolate + 5'-Phosphoribosyl-N-formylglycinamide (R04325, EC 2.1.2.2). Catalysed by phosphoribosylamine--glycine ligase / phosphoribosylglycinamide formyltransferase / phosphoribosylformylglycinamidine cyclo-ligase: Gart.
Step 4: 5'-Phosphoribosyl-N-formylglycinamide => 2-(Formamido)-N1-(5'-phosphoribosyl)acetamidine. ATP + 5'-Phosphoribosyl-N-formylglycinamide + L-Glutamine + H2O <=> ADP + Orthophosphate + 2-(Formamido)-N1-(5'-phosphoribosyl)acetamidine + L-Glutamate (R04463, EC 6.3.5.3). Catalysed by phosphoribosylformylglycinamidine synthase: Pfas (129805572).
Step 5: 2-(Formamido)-N1-(5'-phosphoribosyl)acetamidine => Aminoimidazole ribotide. ATP + 2-(Formamido)-N1-(5'-phosphoribosyl)acetamidine <=> ADP + Orthophosphate + Aminoimidazole ribotide (R04208, EC 6.3.3.1). Catalysed by phosphoribosylamine--glycine ligase / phosphoribosylglycinamide formyltransferase / phosphoribosylformylglycinamidine cyclo-ligase: Gart.
Step 6: Aminoimidazole ribotide => 5-Carboxyamino-1-(5-phospho-D-ribosyl)imidazole. Reaction R07404.
Step 7: 5-Carboxyamino-1-(5-phospho-D-ribosyl)imidazole <=> 1-(5-Phospho-D-ribosyl)-5-amino-4-imidazolecarboxylate. Reaction R07405.
  Alternative to steps 6-7: Aminoimidazole ribotide <=> 1-(5-Phospho-D-ribosyl)-5-amino-4-imidazolecarboxylate. 1-(5-Phospho-D-ribosyl)-5-amino-4-imidazolecarboxylate <=> Aminoimidazole ribotide + CO2 (R04209, EC 4.1.1.21). Catalysed by phosphoribosylaminoimidazole carboxylase / phosphoribosylaminoimidazole-succinocarboxamide synthase: Paics (129799420).
Step 8: 1-(5-Phospho-D-ribosyl)-5-amino-4-imidazolecarboxylate <=> 1-(5'-Phosphoribosyl)-5-amino-4-(N-succinocarboxamide)-imidazole. ATP + 1-(5-Phospho-D-ribosyl)-5-amino-4-imidazolecarboxylate + L-Aspartate <=> ADP + Orthophosphate + 1-(5'-Phosphoribosyl)-5-amino-4-(N-succinocarboxamide)-imidazole (R04591, EC 6.3.2.6). Catalysed by phosphoribosylaminoimidazole carboxylase / phosphoribosylaminoimidazole-succinocarboxamide synthase: Paics.
Step 9: 1-(5'-Phosphoribosyl)-5-amino-4-(N-succinocarboxamide)-imidazole <=> 1-(5'-Phosphoribosyl)-5-amino-4-imidazolecarboxamide. 1-(5'-Phosphoribosyl)-5-amino-4-(N-succinocarboxamide)-imidazole <=> Fumarate + 1-(5'-Phosphoribosyl)-5-amino-4-imidazolecarboxamide (R04559, EC 4.3.2.2). Catalysed by adenylosuccinate lyase: Adsl.
Step 10: 1-(5'-Phosphoribosyl)-5-amino-4-imidazolecarboxamide => 1-(5'-Phosphoribosyl)-5-formamido-4-imidazolecarboxamide. 10-Formyltetrahydrofolate + 1-(5'-Phosphoribosyl)-5-amino-4-imidazolecarboxamide <=> Tetrahydrofolate + 1-(5'-Phosphoribosyl)-5-formamido-4-imidazolecarboxamide (R04560, EC 2.1.2.3). Catalysed by phosphoribosylaminoimidazolecarboxamide formyltransferase / IMP cyclohydrolase: 129799615.
Step 11: 1-(5'-Phosphoribosyl)-5-formamido-4-imidazolecarboxamide <=> IMP. IMP + H2O <=> 1-(5'-Phosphoribosyl)-5-formamido-4-imidazolecarboxamide (R01127, EC 3.5.4.10). Catalysed by phosphoribosylaminoimidazolecarboxamide formyltransferase / IMP cyclohydrolase: 129799615.

## Purine degradation, xanthine => urea (module M00546, partly present)
Step 1: Xanthine => Urate. Reaction R02103 (129800257, 129804238, 129807471), as in step 7 of module M00958. Alternatively: Reaction R02107 (129800257, 129804238, 129807471), as in step 7 of module M00958.
Step 2: Urate => 5-Hydroxyisourate. Urate + Oxygen + H2O <=> 5-Hydroxyisourate + Hydrogen peroxide (R02106, EC 1.7.3.3). Catalysed by urate oxidase: Uro (129807138).
Step 3: 5-Hydroxyisourate => 5-Hydroxy-2-oxo-4-ureido-2,5-dihydro-1H-imidazole-5-carboxylate. 5-Hydroxyisourate + H2O <=> 5-Hydroxy-2-oxo-4-ureido-2,5-dihydro-1H-imidazole-5-carboxylate (R06601, EC 3.5.2.17). Catalysed by 5-hydroxyisourate hydrolase: 129806113.
Step 4: 5-Hydroxy-2-oxo-4-ureido-2,5-dihydro-1H-imidazole-5-carboxylate => (S)-Allantoin. 5-Hydroxy-2-oxo-4-ureido-2,5-dihydro-1H-imidazole-5-carboxylate <=> (S)-Allantoin + CO2 (R06604, EC 4.1.1.97). Catalysed by 2-oxo-4-hydroxy-4-carboxy-5-ureidoimidazoline decarboxylase: 129807858.
Step 5: (S)-Allantoin <=> Allantoate. (S)-Allantoin + H2O <=> Allantoate (R02425, EC 3.5.2.5). Catalysed by allantoinase: 129802688.
Step 6: Allantoate <=> Urea. Reaction R02422.

## Further reactions
  D-Ribose 5-phosphate => 5-Phospho-alpha-D-ribose 1-diphosphate. ATP + D-Ribose 5-phosphate <=> AMP + 5-Phospho-alpha-D-ribose 1-diphosphate (R01049, EC 2.7.6.1). Catalysed by ribose-phosphate pyrophosphokinase: Prps (129802385).
  1-(5'-Phosphoribosyl)-5-amino-4-imidazolecarboxamide <=> 5-Amino-4-imidazolecarboxyamide. 1-(5'-Phosphoribosyl)-5-amino-4-imidazolecarboxamide + Diphosphate <=> 5-Amino-4-imidazolecarboxyamide + 5-Phospho-alpha-D-ribose 1-diphosphate (R04378, EC 2.4.2.7). Catalysed by adenine phosphoribosyltransferase: Aprt (129804986).
  Adenine <=> Deoxyadenosine. Deoxyadenosine + Orthophosphate <=> Adenine + 2-Deoxy-D-ribose 1-phosphate (R02557, EC 2.4.2.1). Catalysed by purine-nucleoside phosphorylase: 129804478.
  Deoxyadenosine => dAMP. ATP + Deoxyadenosine <=> ADP + dAMP (R02089, EC 2.7.1.145). Catalysed by deoxynucleoside kinase: 129798829.
  dAMP <=> dADP. ATP + dAMP <=> ADP + dADP (R01547, EC 2.7.4.3). Catalysed by adenylate kinase: Ak6.
  dAMP <=> Deoxyadenosine. dAMP + H2O <=> Deoxyadenosine + Orthophosphate (R02088, EC 3.1.3.5, 3.1.3.89). Catalysed by 5'-deoxynucleotidase: 129808290; 5'-nucleotidase: 129802800.
  Deoxyadenosine => Deoxyinosine. Deoxyadenosine + H2O <=> Deoxyinosine + Ammonia (R02556, EC 3.5.4.4). Catalysed by adenosine deaminase CECR1: Adgf-B.
  Deoxyinosine <=> Hypoxanthine. Deoxyinosine + Orthophosphate <=> Hypoxanthine + 2-Deoxy-D-ribose 1-phosphate (R02748, EC 2.4.2.1). Catalysed by purine-nucleoside phosphorylase: 129804478.
  Adenine => 8-Hydroxyadenine. Adenine + NAD+ + H2O <=> 8-Hydroxyadenine + NADH + H+ (R12987, EC 1.17.1.4). Catalysed by xanthine dehydrogenase/oxidase: 129800257, 129804238, 129807471.
  8-Hydroxyadenine => 2,8-Dihydroxyadenine. 8-Hydroxyadenine + NAD+ + H2O <=> 2,8-Dihydroxyadenine + NADH + H+ (R12988, EC 1.17.1.4). Catalysed by xanthine dehydrogenase/oxidase: 129800257, 129804238, 129807471.
  8-Hydroxyadenine => 2,8-Dihydroxyadenine. 8-Hydroxyadenine + H2O + Oxygen <=> 2,8-Dihydroxyadenine + Hydrogen peroxide (R12990, EC 1.17.3.2). Catalysed by xanthine dehydrogenase/oxidase: 129800257, 129804238, 129807471.
  Adenine => 8-Hydroxyadenine. Adenine + H2O + Oxygen <=> 8-Hydroxyadenine + Hydrogen peroxide (R12989, EC 1.17.3.2). Catalysed by xanthine dehydrogenase/oxidase: 129800257, 129804238, 129807471.
  AMP <=> Adenine. AMP + Diphosphate <=> Adenine + 5-Phospho-alpha-D-ribose 1-diphosphate (R00190, EC 2.4.2.7). Catalysed by adenine phosphoribosyltransferase: Aprt.
  Adenosine <=> Adenine. Adenosine + Orthophosphate <=> Adenine + alpha-D-Ribose 1-phosphate (R01561, EC 2.4.2.1). Catalysed by purine-nucleoside phosphorylase: 129804478.
  Xanthosine 5'-phosphate => Xanthosine. Xanthosine 5'-phosphate + H2O <=> Xanthosine + Orthophosphate (R02719, EC 3.1.3.5). Catalysed by 5'-nucleotidase: 129802800.
  Xanthosine <=> Xanthine. Xanthosine + Orthophosphate <=> Xanthine + alpha-D-Ribose 1-phosphate (R02297, EC 2.4.2.1). Catalysed by purine-nucleoside phosphorylase: 129804478.
  P1,P4-Bis(5'-adenosyl)tetraphosphate => ATP. P1,P4-Bis(5'-adenosyl)tetraphosphate + H2O <=> ATP + AMP (R00184, EC 3.6.1.17). Catalysed by bis(5'-nucleosidyl)-tetraphosphatase: Apf (129805687).
  ATP => ADP. ATP + H2O <=> ADP + Orthophosphate (R00086, EC 3.6.1.15). Catalysed by nucleoside-triphosphatase: 129800513.
  ATP => 3',5'-Cyclic AMP. ATP <=> 3',5'-Cyclic AMP + Diphosphate (R00089, EC 4.6.1.1). Catalysed by adenylate cyclase: ACXD (129801888); adenylate cyclase 1: rut (129808119); adenylate cyclase 2: Adcy2 (129802221); adenylate cyclase 3: Ac3 (129805487); adenylate cyclase 8: Adcy8 (129810320); adenylate cyclase 9: Ac13E (129808218).
  3',5'-Cyclic AMP => AMP. 3',5'-Cyclic AMP + H2O <=> AMP (R00191, EC 3.1.4.17, 3.1.4.53). Catalysed by cAMP-specific phosphodiesterase 4: 129801469; dual 3',5'-cyclic-AMP and -GMP phosphodiesterase 11: Pde11 (129805340); calcium/calmodulin-dependent 3',5'-cyclic nucleotide phosphodiesterase: 129806015; cGMP-dependent 3',5'-cyclic phosphodiesterase: 129807044; cAMP and cAMP-inhibited cGMP 3',5'-cyclic phosphodiesterase 10: 129801281.
  GDP => GMP. GDP + H2O <=> GMP + Orthophosphate (R00328, EC 3.6.1.6). Catalysed by ectonucleoside triphosphate diphosphohydrolase 5/6: NTPase (129806254).
  dGTP => dGMP. dGTP + H2O <=> dGMP + Diphosphate (R01855, EC 3.6.1.-). Catalysed by XTP/dITP diphosphohydrolase: 129806517.
  dGMP <=> Deoxyguanosine. dGMP + H2O <=> Deoxyguanosine + Orthophosphate (R01968, EC 3.1.3.5, 3.1.3.89). Catalysed by 5'-deoxynucleotidase: 129808290; 5'-nucleotidase: 129802800.
  Deoxyguanosine <=> dGMP. ATP + Deoxyguanosine <=> ADP + dGMP (R01967, EC 2.7.1.145). Catalysed by deoxynucleoside kinase: 129798829.
  dGMP <=> dGDP. ATP + dGMP <=> ADP + dGDP (R02090, EC 2.7.4.8). Catalysed by guanylate kinase: 129802112.
  N6-Succino-2-amino-2'-deoxyadenylate => dZMP. N6-Succino-2-amino-2'-deoxyadenylate <=> dZMP + Fumarate (R12851, EC 4.3.2.2). Catalysed by adenylosuccinate lyase: Adsl.
  dZMP => dZDP. dZMP + ATP <=> dZDP + ADP (R12852, EC 2.7.4.8). Catalysed by guanylate kinase: 129802112.
  dZDP => dZTP. dZDP + ATP <=> dZTP + ADP (R12853, EC 2.7.4.6). Catalysed by nucleoside-diphosphate kinase: nmdyn-D7, awd.
  Deoxyguanosine <=> Guanine. Deoxyguanosine + Orthophosphate <=> Guanine + 2-Deoxy-D-ribose 1-phosphate (R01969, EC 2.4.2.1). Catalysed by purine-nucleoside phosphorylase: 129804478.
  Guanosine 3',5'-bis(diphosphate) <=> GDP. Guanosine 3',5'-bis(diphosphate) + H2O <=> GDP + Diphosphate (R00336, EC 3.1.7.2). Catalysed by guanosine-3',5'-bis(diphosphate) 3'-pyrophosphohydrolase: Mesh1 (129798288).
  GTP => 3',5'-Cyclic GMP. GTP <=> 3',5'-Cyclic GMP + Diphosphate (R00434, EC 4.6.1.1, 4.6.1.2). Catalysed by adenylate cyclase: ACXD; guanylate cyclase, other: 129803625, 129805802; adenylate cyclase 1: rut; adenylate cyclase 2: Adcy2; adenylate cyclase 3: Ac3; adenylate cyclase 8: Adcy8; adenylate cyclase 9: Ac13E; guanylate cyclase soluble subunit alpha: Gycalpha99B (129799827); guanylate cyclase soluble subunit beta: Gycbeta100B (129809995); guanylate cyclase 2F: 129799438.
  3',5'-Cyclic GMP => GMP. 3',5'-Cyclic GMP + H2O <=> GMP (R01234, EC 3.1.4.17, 3.1.4.35). Catalysed by dual 3',5'-cyclic-AMP and -GMP phosphodiesterase 11: Pde11; calcium/calmodulin-dependent 3',5'-cyclic nucleotide phosphodiesterase: 129806015; retinal rod rhodopsin-sensitive cGMP 3',5'-cyclic phosphodiesterase subunit delta: PrBP (129802821); high affinity cGMP-specific 3',5'-cyclic phosphodiesterase 9: 129804746; cGMP-specific 3',5'-cyclic phosphodiesterase, invertebrate: 129799550; cGMP-dependent 3',5'-cyclic phosphodiesterase: 129807044; cAMP and cAMP-inhibited cGMP 3',5'-cyclic phosphodiesterase 10: 129801281.
  GTP => P1,P4-Bis(5'-guanosyl) tetraphosphate. P1,P4-Bis(5'-guanosyl) tetraphosphate + H2O <=> GTP + GMP (R01232, EC 3.6.1.17). Catalysed by bis(5'-nucleosidyl)-tetraphosphatase: Apf.
  IDP <=> ITP. ATP + IDP <=> ADP + ITP (R00722, EC 2.7.4.6). Catalysed by nucleoside-diphosphate kinase: nmdyn-D7, awd.
  ITP => IMP. ITP + H2O <=> IMP + Diphosphate (R00720, EC 3.6.1.66). Catalysed by XTP/dITP diphosphohydrolase: 129806517.
  IDP => IMP. IDP + H2O <=> IMP + Orthophosphate (R00961, EC 3.6.1.6). Catalysed by ectonucleoside triphosphate diphosphohydrolase 5/6: NTPase.
  ADP-ribose => D-Ribose 5-phosphate. ADP-ribose + H2O <=> AMP + D-Ribose 5-phosphate (R01054, EC 3.6.1.13). Catalysed by ADP-ribose diphosphatase: 129800708.
  alpha-D-Ribose 1-phosphate <=> D-Ribose 5-phosphate (R01057, EC 5.4.2.2, 5.4.2.7). Catalysed by phosphoglucomutase: Pgm1 (129800822); phosphoglucomutase / phosphopentomutase: Pgm2a (129807051).
  P1,P4-Bis(5'-xanthosyl) tetraphosphate => XTP. P1,P4-Bis(5'-xanthosyl) tetraphosphate + H2O <=> XTP + Xanthosine 5'-phosphate (R02805, EC 3.6.1.17). Catalysed by bis(5'-nucleosidyl)-tetraphosphatase: Apf.
  XTP => Xanthosine 5'-phosphate. XTP + H2O <=> Xanthosine 5'-phosphate + Diphosphate (R02720, EC 3.6.1.66). Catalysed by XTP/dITP diphosphohydrolase: 129806517.
  dIDP <=> dITP. ATP + dIDP <=> ADP + dITP (R03530, EC 2.7.4.6). Catalysed by nucleoside-diphosphate kinase: nmdyn-D7, awd.
  dITP => 2'-Deoxyinosine 5'-phosphate. dITP + H2O <=> 2'-Deoxyinosine 5'-phosphate + Diphosphate (R03531, EC 3.6.1.66). Catalysed by XTP/dITP diphosphohydrolase: 129806517.
  Sulfate => Adenylyl sulfate. ATP + Sulfate <=> Diphosphate + Adenylyl sulfate (R00529, EC 2.7.7.4). Catalysed by 3'-phosphoadenosine 5'-phosphosulfate synthase: Papss (129806689).
  Adenylyl sulfate => 3'-Phosphoadenylyl sulfate. ATP + Adenylyl sulfate <=> ADP + 3'-Phosphoadenylyl sulfate (R00509, EC 2.7.1.25). Catalysed by 3'-phosphoadenosine 5'-phosphosulfate synthase: Papss.

## Modules complete in this genome
  Adenine ribonucleotide biosynthesis, IMP => ADP,ATP (M00049)
  Guanine ribonucleotide biosynthesis, IMP => GDP,GTP (M00050)
  Deoxyribonucleotide biosynthesis, ADP/GDP/CDP/UDP => dATP/dGTP/dCTP/dUTP (M00053)
  PRPP biosynthesis, ribose-5P => PRPP (M00005)
  Guanine ribonucleotide degradation, GMP => Urate (M00959)
  Adenine ribonucleotide degradation, AMP => Urate (M00958)
